Organism: Mitsuaria 7, genome GCF_001653795.1 (Betaproteobacteria); 4 of 4 orthologous groups of one pathway present.

- SerA, Phosphoglycerate dehydrogenase (COG0111; EC 1.1.1.95): ABE85_RS00265 (WP_067269041.1, 305 aa), ABE85_RS11560 (WP_067274260.1, 324 aa), ABE85_RS12520 (WP_067274741.1, 335 aa)
- SerC, Phosphoserine aminotransferase (COG1932; EC 2.6.1.52): ABE85_RS11900 (WP_067274423.1, 375 aa)
- SerB, Phosphoserine phosphatase (COG0560; EC 3.1.3.3): ABE85_RS00910 (WP_067269253.1, 240 aa), ABE85_RS02855 (WP_067269874.1, 222 aa)
- GlyA, Glycine/serine hydroxymethyltransferase (COG0112; EC 2.1.2.1): ABE85_RS06010 (WP_067271197.1, 416 aa)

Pathway or system: Serine biosynthesis.
